MapMan bin: Lipid metabolism > lipid degradation > triacylglycerol lipase activities > monoacylglycerol lipase
Species: Punica granatum
Database: MapMan bin assignment (PLAZA 5.0)
Identifier: 5.7.1.1
Parent bin: Lipid metabolism > lipid degradation > triacylglycerol lipase activities

Genes assigned to this bin (6):
PGR142G2710, PGR119G0963, PGR044G1640, PGR004G0527, PGR004G1310, PGR119G0341
